MapMan bin: Lipid metabolism > glycerolipid biosynthesis > phosphatidylethanolamine > CDP-ethanolamine pathway > ethanolamine kinase
Species: Cucumis sativus L.
Database: MapMan bin assignment (PLAZA 5.0)
Identifier: 5.2.4.1.2
Parent bin: Lipid metabolism > glycerolipid biosynthesis > phosphatidylethanolamine > CDP-ethanolamine pathway

Genes assigned to this bin (1):
- CsaV3_6G002870
